Organism: Brenneria alni. Proteins placed by automatic annotation (unreviewed entries).

Sub-pathway: 2-amino-4-hydroxy-6-hydroxymethyl-7,8-dihydropteridine diphosphate from 7,8-dihydroneopterin triphosphate
Step 3 of 4: dihydroneopterin aldolase (EC 4.1.2.25); 7,8-dihydroneopterin epimerase (EC 5.1.99.8). Genes: BIY29_09100 (A0A421DP61)
  7,8-dihydroneopterin = 6-hydroxymethyl-7,8-dihydropterin + glycolaldehyde [RHEA:10540]
  7,8-dihydroneopterin = 7,8-dihydromonapterin [RHEA:45328]

Sub-pathway: 7,8-dihydrofolate from 2-amino-4-hydroxy-6-hydroxymethyl-7,8-dihydropteridine diphosphate and 4-aminobenzoate
Step 1 of 2: dihydropteroate synthase (EC 2.5.1.15). Genes: BIY29_14470 (A0A421DLL5)
  (7,8-dihydropterin-6-yl)methyl diphosphate + 4-aminobenzoate = 7,8-dihydropteroate + diphosphate [RHEA:19949]
Step 2 of 2: tetrahydrofolate synthase (EC 6.3.2.17); dihydrofolate synthase (EC 6.3.2.12). Genes: BIY29_08135 (A0A421DPX8)
  (6S)-5,6,7,8-tetrahydrofolyl-(gamma-L-Glu)(n) + L-glutamate + ATP = (6S)-5,6,7,8-tetrahydrofolyl-(gamma-L-Glu)(n+1) + ADP + phosphate + H(+) [RHEA:10580]
  7,8-dihydropteroate + L-glutamate + ATP = 7,8-dihydrofolate + ADP + phosphate + H(+) [RHEA:23584]
  10-formyltetrahydrofolyl-(gamma-L-Glu)(n) + L-glutamate + ATP = 10-formyltetrahydrofolyl-(gamma-L-Glu)(n+1) + ADP + phosphate + H(+) [RHEA:51904]
  (6R)-5,10-methylenetetrahydrofolyl-(gamma-L-Glu)(n) + L-glutamate + ATP = (6R)-5,10-methylenetetrahydrofolyl-(gamma-L-Glu)(n+1) + ADP + phosphate + H(+) [RHEA:51912]

Sub-pathway: 5,6,7,8-tetrahydrofolate from 7,8-dihydrofolate
Step 1 of 1: dihydrofolate reductase (EC 1.5.1.3). Genes: folA (BIY29_00525, A0A421DTU5)
  (6S)-5,6,7,8-tetrahydrofolate + NADP(+) = 7,8-dihydrofolate + NADPH + H(+) [RHEA:15009]

Not placed at a step:
Other members. Genes: BIY29_16610 (A0A421DK33)

Pathway: tetrahydrofolate biosynthesis (cofactor biosynthesis) in Brenneria alni.
